UMP biosynthesis via salvage pathway in Meinhardsimonia xiamenensis

Class: Pyrimidine metabolism. Proteins placed by automatic annotation (unreviewed entries).

Sub-pathway: UMP from uracil
Step 1 of 1: uracil phosphoribosyltransferase (EC 2.4.2.9). Genes: upp (SAMN05216257_104203, A0A1G9E924)
  UMP + diphosphate = 5-phospho-alpha-D-ribose 1-diphosphate + uracil [RHEA:13017]
